Organism: Zea mays NC350
Source: MaizeGDB_E2P2_NC350 E2P2 pathway table (computationally predicted pathway/genome database)
The source copy stores no step order; order and directions below are inferred from shared metabolites.

Reactions in order:
1. geranylgeranyl diphosphate => (-)-ent-copalyl diphosphate (EC 5.5.1.13)
   enzyme: ent-copalyl diphosphate synthase, encoded by Zm00036ab021480, Zm00036ab049650, Zm00036ab171780, Zm00036ab171840, Zm00036ab171880, Zm00036ab171900, Zm00036ab172050, Zm00036ab172070, Zm00036ab453100, Zm00036ab453130, Zm00036ab453140
2. (-)-ent-copalyl diphosphate => diphosphate + ent-kaurene (EC 4.2.3.19)
   enzyme: ent-kaurene synthase, encoded by Zm00036ab073060, Zm00036ab181810, Zm00036ab427840
3. ent-kaurene + H+ + NADPH + dioxygen => kauralexin A1 + H2O + NADP+ (EC 1.14.13.-)
   no enzyme is linked to this step in the database
4. kauralexin A1 + dioxygen => kauralexin A3 + H2O (EC 1.13.12.-)
   no enzyme is linked to this step in the database
5. kauralexin A3 + NADPH + dioxygen => NADP+ + H2O + kauralexin A2 (EC 1.14.13.-)
   no enzyme is linked to this step in the database
6. (-)-ent-copalyl diphosphate => diphosphate + ent-isokaurene (EC 4.2.3.103)
   no enzyme is linked to this step in the database
   follows step 1
7. ent-isokaurene + H+ + NADPH + dioxygen => kauralexin B1 + H2O + NADP+ (EC 1.14.13.-)
   no enzyme is linked to this step in the database
8. kauralexin B1 + dioxygen => kauralexin B3 + H2O (EC 1.13.12.-)
   no enzyme is linked to this step in the database
9. kauralexin B3 + NADPH + dioxygen => NADP+ + H2O + kauralexin B2 (EC 1.14.13.-)
   no enzyme is linked to this step in the database

Genes (14): Zm00036ab021480, Zm00036ab049650, Zm00036ab171780, Zm00036ab171840, Zm00036ab171880, Zm00036ab171900, Zm00036ab172050, Zm00036ab172070, Zm00036ab453100, Zm00036ab453130, Zm00036ab453140, Zm00036ab073060, Zm00036ab181810, Zm00036ab427840

The pathway described above is: kauralexin biosynthesis

Identifier: PWY-6887
Pathway class: Diterpenoid Biosynthesis; Terpenoid Phytoalexin Biosynthesis
Sub-pathways: ent-kaurene biosynthesis I
Expected taxonomic range: Embryophyta
Expected taxonomic range: Embryophyta
References: PMID 16660976, 21402917, 17141283

Summary (from the reference record of this pathway):
General Background Kauralexins are a class of ent-kaurene-related diterpenoid defense compounds found in maize. They are produced in response to a variety of biotic threats, including the larvae of the European corn borer Ostrinia nubilalis and fungi such as Rhizopus microsporus and Fusarium graminearum. Jasmonic acid and ethylene can also work synergistically to promote kauralexin production. Kauralexins can also be detected in the scutella of 19 diverse maize inbred lines suggesting that these compounds are broadly or universally expressed among all maize varieties [PMID 21402917]. Importantly, at low concentrations, kauralexin A3 and kauralexin B3 reduce the growth of R. microsporus and C.graminicola. In addition, in choice and nonchoice assays Ostrinia nubilalis consume less tissue treated with these compounds than untreated control tissue, indicating that kauralexins also have anti-feedant properties [PMID 21402917]. About This Pathway Although many of the compounds in this pathway have been identified experimentally, notably kauralexin A1, A2, A3, and B1, B2, and B3 [PMID 21402917] the overall pathway scheme is proposed largely based on the sequence of enzymatic activities observed in other terpenoid biosynthetic routes, such as juvenile hormone III biosynthesis I. Several lines of evidence suggest that kauralexin production depends on the activity of An2, including the increased level of An2 transcripts that accumulate prior to kauralexin accumulation [PMID 21402917]. Tranformation of ent-CPP to ent-kaurene and ent-isokaurene likely requires the activity two different synthases. In rice, these labdane-related diterpene cyclases show show quite stringent specificity. For example, OsKS1 (kaurane synthase 1) produces ent-kaurene whereas OsKSL5/6 (kaurane-synthase-like 5/6) appears to primarily catalyze the formation of ent-isokaurene [PMID 17141283]. Maize may have similarly stereospecific kaurene synthases. The remainder of the reactions in the pathway are likely catalyzed by one or more cytochrome p450 enzymes and the predicted NADPH cofactors and oxygen inputs have been included on that basis. It is likely that these p450 enzymes would catalyze the formation of an alcohol and then its conversion to an aldehyde and finally a carboxylic acid to give rise to kauralexin A1 and kauralexin B1. The same series of reactions would likely be repeated on a different carbon atom to produce first two alcohols (not shown) followed by aldehydes kauralexin A3 and kauralexin B3 and finally the dicarboxylates kauralexin A2 and kauralexin B2. This series of reactions has been observed for several other p450 enzymes that act in plant secondary metabolism, such as those that participate in costunolide biosynthesis and gibberellin metabolism [PMID 12127586, 20351109, 11722763]. Identification of all of the unknown enzymes and the intermediate compounds that participate in kauralexin biosynthesis will lead to a better understanding of this overall pathway and its role in maize defense against fungi, herbivory, and other biotic threats.
